D-ribose degradation in Actinopolymorpha singaporensis

Class: Carbohydrate metabolism. Proteins placed by automatic annotation (unreviewed entries).

Sub-pathway: D-ribose 5-phosphate from beta-D-ribopyranose
Step 2 of 2: ribokinase (EC 2.7.1.15). Genes: rbsK (SAMN04489717_4478, A0A1H1WGX4)
  D-ribose + ATP = D-ribose 5-phosphate + ADP + H(+) [RHEA:13697]
